Organism: Homo sapiens
Evidence: text mining, prediction, high-throughput screens or automatic expansion of pathway diagrams; not curated as such by hand

Text-mined or predicted regulation:
1. Transcription factors without a cited paper, each regulates transcription of [this gene product]: CEBPA, CTCF, E2F1, EGR1, ESR1, FOS, FOXA1, GATA2, GATA3, HNF4A, MITF, TFAP2C [PAZAR, DoRothEA confidence D]; SOX2, STAT1 [JASPAR, PAZAR, DoRothEA confidence C]

Intercellular roles and location: transmembrane, transmembrane predicted

Target: CTAGE1
Identifier: Q9HC47
Protein name: Cutaneous T-cell lymphoma-associated antigen 1